Fatty acid biosynthesis in Helicobacter macacae MIT 99-5501

Class: Lipid metabolism. Proteins placed by automatic annotation (unreviewed entries).

Member: enoyl-[acyl-carrier-protein] reductase (NADH) (EC 1.3.1.9). Genes: HMPREF2086_00436 (V8CEE6)
  a 2,3-saturated acyl-[ACP] + NAD(+) = a (2E)-enoyl-[ACP] + NADH + H(+) [RHEA:10240]
Member: beta-ketoacyl-[acyl-carrier-protein] synthase III (EC 2.3.1.180). Genes: fabH (HMPREF2086_01602, V8C5W3)
  malonyl-[ACP] + acetyl-CoA + H(+) = 3-oxobutanoyl-[ACP] + CO2 + CoA [RHEA:12080]
Member: 3-oxoacyl-[acyl-carrier-protein] reductase (EC 1.1.1.100). Genes: HMPREF2086_00286 (V8CCZ7)
  a (3R)-hydroxyacyl-[ACP] + NADP(+) = a 3-oxoacyl-[ACP] + NADPH + H(+) [RHEA:17397]
Member: beta-ketoacyl-[acyl-carrier-protein] synthase I (EC 2.3.1.41); beta-ketoacyl-[acyl-carrier-protein] synthase II (EC 2.3.1.179). Genes: HMPREF2086_00284 (V8CD79)
  a fatty acyl-[ACP] + malonyl-[ACP] + H(+) = a 3-oxoacyl-[ACP] + holo-[ACP] + CO2 [RHEA:22836]
  (9Z)-hexadecenoyl-[ACP] + malonyl-[ACP] + H(+) = 3-oxo-(11Z)-octadecenoyl-[ACP] + holo-[ACP] + CO2 [RHEA:55040]
Other members. Genes: HMPREF2086_01687 (V8C645), acpP (HMPREF2086_00285, V8CE16)
